MapMan bin: Protein homeostasis > protein quality control > smallHsp holdase chaperone activities > class-P protein
Species: Solanum tuberosum
Database: MapMan bin assignment (PLAZA 5.0)
Identifier: 19.1.8.11
Parent bin: Protein homeostasis > protein quality control > smallHsp holdase chaperone activities

Genes assigned to this bin (1):
- LOC102584503 (small heat shock protein, chloroplastic)
